A KEGG organism pathway
Organism: Aeromonas oralensis (Prokaryotes > Bacteria > other Gammaproteobacteria > Aeromonas)
Genes are placed on KEGG's reference pathway by orthology. The organism may not use every step.
Only part of this genome's gene assignments is listed here.

[Reaction sequence 1 (genes listed for only part of it)]
1. Sulfur-carrier protein => Adenylyl-[sulfur-carrier protein]. Reaction R07459.
2. Adenylyl-[sulfur-carrier protein] => Thiocarboxy-[sulfur-carrier protein]. [Enzyme]-S-sulfanylcysteine + Adenylyl-[sulfur-carrier protein] + Reduced acceptor <=> AMP + Thiocarboxy-[sulfur-carrier protein] + [Enzyme]-cysteine + Acceptor (R07461, EC 2.8.1.4). Catalysed by tRNA uracil 4-sulfurtransferase: thiI (ACPDZI_08450).
3. New starting compound: L-Tyrosine => Iminoglycine. Reaction R10246.
4. 1-Deoxy-D-xylulose 5-phosphate + Iminoglycine + Thiocarboxy-[sulfur-carrier protein] => 2-[(2R,5Z)-2-Carboxy-4-methylthiazol-5(2H)-ylidene]ethyl phosphate. Reaction R10247.
5. 2-[(2R,5Z)-2-Carboxy-4-methylthiazol-5(2H)-ylidene]ethyl phosphate => 2-(2-Carboxy-4-methylthiazol-5-yl)ethyl phosphate. Reaction R09977.
6. New starting compound: Aminoimidazole ribotide => 4-Amino-2-methyl-5-(phosphooxymethyl)pyrimidine. Aminoimidazole ribotide + S-Adenosyl-L-methionine <=> 4-Amino-2-methyl-5-(phosphooxymethyl)pyrimidine + 5'-Deoxyadenosine + L-Methionine + Formate + CO (R03472, EC 4.1.99.17). Catalysed by phosphomethylpyrimidine synthase: thiC (ACPDZI_01560).
7. 4-Amino-2-methyl-5-(phosphooxymethyl)pyrimidine => 4-Amino-5-hydroxymethyl-2-methylpyrimidine diphosphate. ATP + 4-Amino-2-methyl-5-(phosphooxymethyl)pyrimidine <=> ADP + 4-Amino-5-hydroxymethyl-2-methylpyrimidine diphosphate (R04509, EC 2.7.4.7). Catalysed by hydroxymethylpyrimidine kinase / phosphomethylpyrimidine kinase / thiamine-phosphate diphosphorylase: thiE (ACPDZI_01565).
8. 4-Amino-5-hydroxymethyl-2-methylpyrimidine diphosphate + 2-(2-Carboxy-4-methylthiazol-5-yl)ethyl phosphate => Thiamin monophosphate. 4-Amino-5-hydroxymethyl-2-methylpyrimidine diphosphate + 2-(2-Carboxy-4-methylthiazol-5-yl)ethyl phosphate <=> Thiamin monophosphate + Diphosphate + CO2 (R10712, EC 2.5.1.3). Catalysed by hydroxymethylpyrimidine kinase / phosphomethylpyrimidine kinase / thiamine-phosphate diphosphorylase: thiE.
9. Thiamin monophosphate => Thiamin diphosphate. ATP + Thiamin monophosphate <=> ADP + Thiamin diphosphate (R00617, EC 2.7.4.16). Catalysed by thiamine-monophosphate kinase: thiL (ACPDZI_17075).

[Reaction sequence 2 (genes listed for only part of it)]
1. 5-(2-Hydroxyethyl)-4-methylthiazole => 4-Methyl-5-(2-phosphooxyethyl)thiazole. Reaction R04448.
2. New starting compound: 4-Amino-5-hydroxymethyl-2-methylpyrimidine => 4-Amino-2-methyl-5-(phosphooxymethyl)pyrimidine. ATP + 4-Amino-5-hydroxymethyl-2-methylpyrimidine <=> ADP + 4-Amino-2-methyl-5-(phosphooxymethyl)pyrimidine (R03471, EC 2.7.1.49). Catalysed by hydroxymethylpyrimidine kinase / phosphomethylpyrimidine kinase / thiamine-phosphate diphosphorylase: thiE.
3. 4-Amino-2-methyl-5-(phosphooxymethyl)pyrimidine => 4-Amino-5-hydroxymethyl-2-methylpyrimidine diphosphate. Reaction R04509 (thiE), as in step 7 of reaction sequence 1.
4. 4-Amino-5-hydroxymethyl-2-methylpyrimidine diphosphate + 4-Methyl-5-(2-phosphooxyethyl)thiazole => Thiamin monophosphate. 4-Amino-5-hydroxymethyl-2-methylpyrimidine diphosphate + 4-Methyl-5-(2-phosphooxyethyl)thiazole <=> Diphosphate + Thiamin monophosphate (R03223, EC 2.5.1.3). Catalysed by hydroxymethylpyrimidine kinase / phosphomethylpyrimidine kinase / thiamine-phosphate diphosphorylase: thiE.

[Further reactions]
* Thiamin monophosphate => Thiamine. Thiamin monophosphate + H2O <=> Thiamine + Orthophosphate (R02135, EC 3.1.3.100). Catalysed by ribosome biogenesis GTPase / thiamine phosphate phosphatase: rsgA (ACPDZI_23585).
* Thiamin diphosphate => Thiamin monophosphate. Thiamin diphosphate + H2O <=> Thiamin monophosphate + Orthophosphate (R00615, EC 3.6.1.-). Catalysed by ribosome biogenesis GTPase / thiamine phosphate phosphatase: rsgA.

The pathway described above: Thiamine metabolism - Aeromonas oralensis
KEGG pathway aoj00730
Class: Metabolism > Metabolism of cofactors and vitamins
